MapMan bin: Nutrient uptake > metal homeostasis > copper > uptake transport
Species: Helianthus annuus
Database: MapMan bin assignment (PLAZA 5.0)
Identifier: 25.4.3.2
Parent bin: Nutrient uptake > metal homeostasis > copper
Child terms with annotated genes: Nutrient uptake > metal homeostasis > copper > uptake transport > copper transporter (COPT) (12); Nutrient uptake > metal homeostasis > copper > uptake transport > copper chaperone (CCH) (4)

Nutrient uptake > metal homeostasis > copper > uptake transport > copper transporter (COPT) (12):
HanXRQChr00c0423g0574651, HanXRQChr17g0568201, HanXRQChr06g0171901, HanXRQChr11g0339181, HanXRQChr17g0552641, HanXRQChr08g0237541, HanXRQChr13g0407981, HanXRQChr05g0136461, HanXRQChr03g0067151, HanXRQChr08g0234561, HanXRQChr04g0124611, HanXRQChr05g0149911

Nutrient uptake > metal homeostasis > copper > uptake transport > copper chaperone (CCH) (4):
- HanXRQChr07g0194221
- HanXRQChr08g0217841
- HanXRQChr12g0368131
- HanXRQChr11g0322281
